Organism: Tichodroma muraria. Proteins placed by automatic annotation (unreviewed entries).

Sub-pathway: S-adenosyl-L-methionine from L-methionine
Step 1 of 1: methionine adenosyltransferase (EC 2.5.1.6). Genes: Mat1a (TICMUR_R08168, A0A850ZHE3)
  L-methionine + ATP + H2O = S-adenosyl-L-methionine + phosphate + diphosphate [RHEA:21080]

Not placed at a step:
Other members. Genes: Mat2b (TICMUR_R11563, A0A850ZNB1)

Pathway: S-adenosyl-L-methionine biosynthesis (amino-acid biosynthesis) in Tichodroma muraria.
